Organism: Lysobacter capsici AZ78. Proteins placed by automatic annotation (unreviewed entries).

Sub-pathway: (R)-lactate from methylglyoxal
Step 1 of 2: lactoylglutathione lyase (EC 4.4.1.5). Genes: AZ78_4291 (A0A108UCN0)
  (R)-S-lactoylglutathione = methylglyoxal + glutathione [RHEA:19069]
Step 2 of 2: hydroxyacylglutathione hydrolase (EC 3.1.2.6). Genes: gloB (AZ78_5287, A0A125TZS0)
  an S-(2-hydroxyacyl)glutathione + H2O = a 2-hydroxy carboxylate + glutathione + H(+) [RHEA:21864]

Pathway: methylglyoxal degradation (secondary metabolite metabolism) in Lysobacter capsici AZ78.
